Organism: Stenotrophomonas humi. Proteins placed by automatic annotation (unreviewed entries).

Member: anhydro-N-acetylmuramic acid kinase (EC 2.7.1.170). Genes: anmK (ABB26_17350, A0A0R0C7K4)
  1,6-anhydro-N-acetyl-beta-muramate + ATP + H2O = N-acetyl-D-muramate 6-phosphate + ADP + H(+) [RHEA:24952]

Pathway: 1,6-anhydro-N-acetylmuramate degradation (amino-sugar metabolism) in Stenotrophomonas humi.
